Pathway: Riboflavin metabolism - Sporosarcina thermotolerans
KEGG pathway stho00740
Organism: Sporosarcina thermotolerans (Prokaryotes > Bacteria > Bacilli > Sporosarcina)
Projected from a reference pathway through KEGG orthologs, so not all of it need apply to this organism.
Only part of this genome's gene assignments is listed here.
Class: Metabolism > Metabolism of cofactors and vitamins

Reactions
- Riboflavin => FMN. ATP + Riboflavin <=> ADP + FMN (R00549, EC 2.7.1.26). Catalysed by riboflavin kinase / FMN adenylyltransferase: QNH10_12040.
- FMN => FAD. ATP + FMN <=> Diphosphate + FAD (R00161, EC 2.7.7.2). Catalysed by riboflavin kinase / FMN adenylyltransferase: QNH10_12040.
- FMN => Reduced FMN. Reduced FMN + NADP+ <=> FMN + NADPH + H+ (R05706, EC 1.5.1.38). Catalysed by FMN reductase: QNH10_08200, QNH10_14220.
- FAD => FADH2. FAD + NADPH + H+ <=> FADH2 + NADP+ (R09520, EC 1.5.1.45). Catalysed by FAD reductase [NAD(P)H]: QNH10_00625.
- FAD => FADH2. FADH2 + NAD+ <=> FAD + NADH + H+ (R09748, EC 1.5.1.45). Catalysed by FAD reductase [NAD(P)H]: QNH10_00625.
- Dimethylallyl diphosphate => Dimethylallyl phosphate. Dimethylallyl diphosphate + H2O <=> Dimethylallyl phosphate + Orthophosphate (R12896, EC 3.6.1.-). Catalysed by ADP-ribose diphosphatase: QNH10_12405.
